A KEGG organism pathway
Organism: Cellvibrio sp. PSBB006 (Prokaryotes > Bacteria > other Gammaproteobacteria > Cellvibrio)
Derived from the reference map by orthology, which does not show that the pathway is active here.

[Reactions]
L-Glutamate => L-Glutamyl 5-phosphate. ATP + L-Glutamate <=> ADP + L-Glutamyl 5-phosphate (R00239, EC 2.7.2.11). Catalysed by glutamate 5-kinase: CBR65_09470.
L-Glutamyl 5-phosphate => L-Glutamate 5-semialdehyde. L-Glutamate 5-semialdehyde + Orthophosphate + NADP+ <=> L-Glutamyl 5-phosphate + NADPH + H+ (R03313, EC 1.2.1.41). Catalysed by glutamate-5-semialdehyde dehydrogenase: CBR65_19000.

The pathway described above: Carbapenem biosynthesis - Cellvibrio sp. PSBB006
KEGG pathway cell00332
Class: Metabolism > Biosynthesis of other secondary metabolites
